# Biosynthesis of various plant secondary metabolites - Ketogulonicigenium vulgare Y25
KEGG pathway kvu00999
Organism: Ketogulonicigenium vulgare Y25 (Prokaryotes > Bacteria > Alphaproteobacteria > Ketogulonicigenium)
Derived from the reference map by orthology, which does not show that the pathway is active here.
Class: Metabolism > Biosynthesis of other secondary metabolites

[Reactions]
- L-Methionine => S-Adenosyl-L-methionine. Orthophosphate + Diphosphate + S-Adenosyl-L-methionine <=> ATP + L-Methionine + H2O (R00177, EC 2.5.1.6). Catalysed by S-adenosylmethionine synthetase: metK (EIO_0749).
- cis-beta-D-Glucosyl-2-hydroxycinnamate => cis-2-Hydroxycinnamate. cis-beta-D-Glucosyl-2-hydroxycinnamate + H2O <=> cis-2-Hydroxycinnamate + D-Glucose (R04998, EC 3.2.1.21). Catalysed by beta-glucosidase: EIO_0664, EIO_1445; beta-glucosidase: EIO_1873.
- 3-Dehydroshikimate => 3,5-Dehydroshikimate. 3-Dehydroshikimate + NADP+ <=> 3,5-Dehydroshikimate + NADPH + H+ (R12885, EC 1.1.1.25). Catalysed by shikimate dehydrogenase: aroE (EIO_2756).

[Compounds on the reference map, across all species]
S-Adenosyl-L-methionine; Acetyl-CoA; Oxaloacetate; L-Aspartate; L-Methionine; Phosphoenolpyruvate; L-Tryptophan; L-Phenylalanine; L-Tyrosine; Malonyl-CoA; Anthranilate; Agmatine; p-Coumaroyl-CoA; Chorismate; Prephenate; Caffeoyl-CoA; Geranylgeranyl diphosphate; Feruloyl-CoA; trans-Cinnamate; trans,trans-Farnesyl diphosphate; Indole; Shikimate; Coniferyl alcohol; Squalene; Bergaptol; Xanthotoxol; (S)-2,3-Epoxysqualene; 1-O-Galloyl-beta-D-glucose; 3-(2-Hydroxyphenyl)propanoate; Gallate; Scopolin; Bergapten; Scopoletin; trans-2-Hydroxycinnamate; Xanthotoxin; Isopimpinellin; Dihydrocoumarin; 3-Dehydroshikimate; 5-Hydroxyxanthotoxin; Indoleglycerol phosphate; p-Coumaroylagmatine; Pentagalloylglucose; DIMBOA-glucoside; trans-beta-D-Glucosyl-2-hydroxycinnamate; Nicotianamine; (+)-Pinoresinol; cis-2-Hydroxycinnamate; cis-beta-D-Glucosyl-2-hydroxycinnamate; Coumarin; Zeaxanthin; Dronabinol; Cannabidiol; Gramine; Hordatine A; Hordatine B; Crocetin; Crocin; beta-Amyrin; Echinocystic acid; Ginsenoside Rg1; Quillaic acid; Angelicin; Esculetin; Fraxetin; Marmesin; Psoralen; Scoparone; Umbelliferone; Deoxypodophyllotoxin; Dihydroanhydropodorhizol; Lariciresinol; Matairesinol; Cannabidiolic acid; Podophyllotoxin; 3-Hydroxyindolin-2-one; Indolin-2-one; 2'-Deoxymugineic acid; 3''-Deamino-3''-oxonicotianamine; Mugineic acid; 3-Epihydroxymugineic acid; 3-Epihydroxy-2'-deoxymugineic acid; HBOA; DIBOA; DIBOA-glucoside; Picrocrocin; Safranal; Oleanolic acid; trans-Crocetin (beta-D-glucosyl) (beta-D-gentibiosyl) ester; TRIBOA-glucoside; Isoscopoletin; Osthenol; Demethylsuberosin; Secoisolariciresinol; Feruloylagmatine; (+)-Columbianetin; Crocetin dialdehyde; (3S)-3-Hydroxycyclocitral; Dammarenediol-II; beta-D-Glucosyl crocetin; Bis(beta-D-glucosyl) crocetin; beta-D-Gentiobiosyl crocetin; Cannabigerolate; 3,5,7-Trioxododecanoyl-CoA; 2,4-Dihydroxy-6-pentylbenzoate; (-)-Lariciresinol; (-)-Pinoresinol; (+)-Secoisolariciresinol; Ginsenoside Rb1; Protopanaxadiol; Protopanaxatriol; Ginsenoside Rd; Ginsenoside Rg3; Ginsenoside F2; Ginsenoside F1; beta-Citraurin; Bursehernin; (-)-5'-Demethylyatein; Pluviatolide; 6-Hydroxyferuloyl-CoA; 3-(Aminomethyl)indole; (1H-Indol-3-yl)-N-methylmethanamine; Delta9-Tetrahydrocannabinolate; Sideretin; 2,4-Dihydroxycinnamoyl-CoA; Ginsenoside C-K; (20S)-Ginsenoside Rh2; Ginsenoside Rh1; Bergamottin; Epoxybergamottin; 6',7'-Dihydroxybergamottin; 3,5-Dehydroshikimate; 5,8-Dihydroxypsoralen; 8-Hydroxybergapten; 6,7,8-Trihydroxycoumarin; Quillaic acid 3-O-beta-D-glucuronide; Quillaic acid 3-O-beta-D-galactosyl-1,2-beta-D-glucuronide; Quillaic acid 3-O-beta-D-xylosyl-1,3-(beta-D-galactosyl-1,2)-beta-D-glucuronide; Quillaic acid 3-O-alpha-L-rhamnosyl-1,3-(beta-D-galactosyl-1,2)-beta-D-glucuronide; Quillaic acid 3-O-beta-D-xylosyl-1,3-(beta-D-galactosyl-1,2)-beta-D-glucuronide-28-O-beta-D-fucoside; Quillaic acid 3-O-alpha-L-rhamnosyl-1,3-(beta-D-galactosyl-1,2)-beta-D-glucuronide-28-O-beta-D-fucoside; Quillaic acid 3-O-beta-D-xylosyl-1,3-(beta-D-galactosyl-1,2)-beta-D-glucuronide-28-O-alpha-L-rhamnosyl-1,2-beta-D-fucoside; Quillaic acid 3-O-alpha-L-rhamnosyl-1,3-(beta-D-galactosyl-1,2)-beta-D-glucuronide-28-O-alpha-L-rhamnosyl-1,2-beta-D-fucoside; Quillaic acid 3-O-beta-D-xylosyl-1,3-(beta-D-galactosyl-1,2)-beta-D-glucuronide-28-O-beta-D-xylosyl-1,4-alpha-L-rhamnosyl-1,2-beta-D-fucoside; Quillaic acid 3-O-alpha-L-rhamnosyl-1,3-(beta-D-galactosyl-1,2)-beta-D-glucuronide-28-O-beta-D-xylosyl-1,4-alpha-L-rhamnosyl-1,2-beta-D-fucoside; Quillaic acid 3-O-beta-D-xylosyl-1,3-(beta-D-galactosyl-1,2)-beta-D-glucuronide-28-O-beta-D-xylosyl-1,3-beta-D-xylosyl-1,4-alpha-L-rhamnosyl-1,2-beta-D-fucoside; Quillaic acid 3-O-alpha-L-rhamnosyl-1,3-(beta-D-galactosyl-1,2)-beta-D-glucuronide-28-O-beta-D-xylosyl-1,3-beta-D-xylosyl-1,4-alpha-L-rhamnosyl-1,2-beta-D-fucoside; Quillaic acid 3-O-beta-D-xylosyl-1,3-(beta-D-galactosyl-1,2)-beta-D-glucuronide-28-O-beta-D-apiosyl-1,3-beta-D-xylosyl-1,4-alpha-L-rhamnosyl-1,2-beta-D-fucoside; Quillaic acid 3-O-alpha-L-rhamnosyl-1,3-(beta-D-galactosyl-1,2)-beta-D-glucuronide-28-O-beta-D-apiosyl-1,3-beta-D-xylosyl-1,4-alpha-L-rhamnosyl-1,2-beta-D-fucoside; Quillaic acid 3-O-beta-D-xylosyl-1,3-(beta-D-galactosyl-1,2)-beta-D-glucuronide 28-O-beta-D-apiosyl-1,3-beta-D-xylosyl-1,4-(beta-D-glucosyl-1,3)-alpha-L-rhamnosyl-1,2-(alpha-L-rhamnosyl-1,3)-4-O-acetyl-beta-D-fucoside

[Related pathways]
- Glycolysis / Gluconeogenesis; Citrate cycle (TCA cycle); Cysteine and methionine metabolism; Phenylalanine, tyrosine and tryptophan biosynthesis; Terpenoid backbone biosynthesis
